# Cysteine and methionine metabolism - Electrophorus electricus (electric eel)
KEGG pathway eee00270
Organism: Electrophorus electricus (electric eel) (Eukaryotes > Animals > Fishes > Gymnotiformes)
The steps and any description are KEGG's general ones. This genome's genes are matched to them by orthology.
Class: Metabolism > Amino acid metabolism

## Methionine salvage pathway (module M00034, complete in this genome)
1. L-Methionine => S-Adenosyl-L-methionine. Orthophosphate + Diphosphate + S-Adenosyl-L-methionine <=> ATP + L-Methionine + H2O (R00177, EC 2.5.1.6). Catalysed by S-adenosylmethionine synthetase: mat2b (113571313), mat2al (113577602), mat2ab (113581608), mat2aa (113582994), mat1a (113585799).
2. S-Adenosyl-L-methionine => S-Adenosylmethioninamine. S-Adenosyl-L-methionine + H+ <=> S-Adenosylmethioninamine + CO2 (R00178, EC 4.1.1.50). Catalysed by S-adenosylmethionine decarboxylase: amd1 (113589937).
3. S-Adenosylmethioninamine => 5'-Methylthioadenosine. S-Adenosylmethioninamine + Putrescine <=> 5'-Methylthioadenosine + Spermidine (R01920, EC 2.5.1.16). Catalysed by spermidine synthase: srm (113581285).
4. 5'-Methylthioadenosine => 5-Methylthio-D-ribose. Reaction R01401. No gene is listed for this step.
5. 5-Methylthio-D-ribose => S-Methyl-5-thio-D-ribose 1-phosphate. Reaction R04143. No gene is listed for this step.
* Alternative to steps 4-5: 5'-Methylthioadenosine => S-Methyl-5-thio-D-ribose 1-phosphate. 5'-Methylthioadenosine + Orthophosphate <=> Adenine + S-Methyl-5-thio-D-ribose 1-phosphate (R01402, EC 2.4.2.28). Catalysed by 5'-methylthioadenosine phosphorylase: mtap (113586347); purine-nucleoside/S-methyl-5'-thioadenosine phosphorylase / adenosine deaminase: lacc1 (113577125).
6. S-Methyl-5-thio-D-ribose 1-phosphate <=> S-Methyl-5-thio-D-ribulose 1-phosphate (R04420, EC 5.3.1.23). Catalysed by methylthioribose-1-phosphate isomerase: mri1 (113591120).
7. S-Methyl-5-thio-D-ribulose 1-phosphate => 2,3-Diketo-5-methylthiopentyl-1-phosphate. S-Methyl-5-thio-D-ribulose 1-phosphate <=> 2,3-Diketo-5-methylthiopentyl-1-phosphate + H2O (R07392, EC 4.2.1.109). Catalysed by methylthioribulose-1-phosphate dehydratase: apip (113579713).
8. 2,3-Diketo-5-methylthiopentyl-1-phosphate => 2-Hydroxy-3-keto-5-methylthiopentenyl-1-phosphate. Reaction R07393. No gene is listed for this step.
9. 2-Hydroxy-3-keto-5-methylthiopentenyl-1-phosphate => 1,2-Dihydroxy-5-(methylthio)pent-1-en-3-one. Reaction R07394. No gene is listed for this step.
* Alternative to steps 8-9: 2,3-Diketo-5-methylthiopentyl-1-phosphate => 1,2-Dihydroxy-5-(methylthio)pent-1-en-3-one. 2,3-Diketo-5-methylthiopentyl-1-phosphate + H2O <=> 1,2-Dihydroxy-5-(methylthio)pent-1-en-3-one + Orthophosphate (R07395, EC 3.1.3.77). Catalysed by enolase-phosphatase E1: enoph1 (113577599).
10. 1,2-Dihydroxy-5-(methylthio)pent-1-en-3-one => 4-Methylthio-2-oxobutanoic acid. 1,2-Dihydroxy-5-(methylthio)pent-1-en-3-one + Oxygen <=> 4-Methylthio-2-oxobutanoic acid + Formate (R07364, EC 1.13.11.54). Catalysed by 1,2-dihydroxy-3-keto-5-methylthiopentene dioxygenase: adi1 (113580663).
11. 4-Methylthio-2-oxobutanoic acid => L-Methionine. 4-Methylthio-2-oxobutanoic acid + L-Glutamate <=> L-Methionine + 2-Oxoglutarate (R07396, EC 2.6.1.5). Catalysed by tyrosine aminotransferase: tat (113577196).

## Methionine degradation (module M00035, complete in this genome)
1. L-Methionine => S-Adenosyl-L-methionine. Reaction R00177 (mat2b, mat2al, mat2ab, mat2aa, mat1a), as in step 1 of module M00034.
2. S-Adenosyl-L-methionine => S-Adenosyl-L-homocysteine. S-Adenosyl-L-methionine + DNA cytosine <=> S-Adenosyl-L-homocysteine + 5-Methylcytosine in DNA (R04858, EC 2.1.1.37). Catalysed by DNA (cytosine-5)-methyltransferase 1: dnmt1 (113591931); DNA (cytosine-5)-methyltransferase 3: dnmt3ab (113586543).
3. S-Adenosyl-L-homocysteine => L-Homocysteine. S-Adenosyl-L-homocysteine + H2O <=> Adenosine + L-Homocysteine (R00192, EC 3.13.2.1). Catalysed by adenosylhomocysteinase: ahcyl1 (113575501), ahcy (113577862), ahcyl2b (113580976), ahcyl2a (113586439).
4. L-Serine + L-Homocysteine => L-Cystathionine. L-Serine + L-Homocysteine <=> L-Cystathionine + H2O (R01290, EC 4.2.1.22). Catalysed by cystathionine beta-synthase: 113578511, cbsb (113581350), 113590729, 113590737.

## Further reactions
* L-Cystathionine => L-Homocysteine. L-Cystathionine + H2O <=> L-Homocysteine + Ammonia + Pyruvate (R01286, EC 4.4.1.13). Catalysed by kynurenine---oxoglutarate transaminase / cysteine-S-conjugate beta-lyase / glutamine---phenylpyruvate transaminase: kyat1 (113570275), kyat3 (113584540).
* L-Homocysteine => L-Methionine. 5-Methyltetrahydrofolate + L-Homocysteine <=> Tetrahydrofolate + L-Methionine (R00946, EC 2.1.1.13). Catalysed by 5-methyltetrahydrofolate--homocysteine methyltransferase: mtr (113590684).
* L-Cystathionine <=> L-Cysteine. L-Cystathionine + H2O <=> L-Cysteine + Ammonia + 2-Oxobutanoate (R01001, EC 4.4.1.1). Catalysed by cystathionine gamma-lyase: cth (113570471).
* 4-Methylthio-2-oxobutanoic acid => L-Methionine. L-Methionine + H2O + Oxygen <=> 4-Methylthio-2-oxobutanoic acid + Ammonia + Hydrogen peroxide (R00648, EC 1.4.3.2). Catalysed by L-amino-acid oxidase: il4i1 (113579601).
* S-Adenosyl-L-methionine => S-Adenosyl-L-homocysteine. S-Adenosyl-L-methionine + Glycine <=> S-Adenosyl-L-homocysteine + Sarcosine (R00367, EC 2.1.1.20). Catalysed by glycine N-methyltransferase: gnmt (113572147).
* S-Adenosylmethioninamine => 5'-Methylthioadenosine. S-Adenosylmethioninamine + Spermidine <=> 5'-Methylthioadenosine + Spermine (R02869, EC 2.5.1.22). Catalysed by spermine synthase: sms (113575324).
* 1,2-Dihydroxy-5-(methylthio)pent-1-en-3-one => 3-(Methylthio)propanoate. 1,2-Dihydroxy-5-(methylthio)pent-1-en-3-one + Oxygen <=> 3-(Methylthio)propanoate + Formate + CO (R07363, EC 1.13.11.53). Catalysed by 1,2-dihydroxy-3-keto-5-methylthiopentene dioxygenase: adi1.
* L-Homocysteine => L-Methionine. Betaine + L-Homocysteine <=> N,N-Dimethylglycine + L-Methionine (R02821, EC 2.1.1.5). Catalysed by betaine-homocysteine S-methyltransferase: bhmt (113573779).
* L-Homocysteine => L-Methionine. S-Methyl-L-methionine + L-Homocysteine <=> 2 L-Methionine (R11063, EC 2.1.1.10). Catalysed by homocysteine S-methyltransferase: zgc:172121 (113579547).
* 2-Oxobutanoate <=> (S)-2-Aminobutanoate. (S)-2-Aminobutanoate + 2-Oxoglutarate <=> 2-Oxobutanoate + L-Glutamate (R10991, EC 2.6.1.42). Catalysed by branched-chain amino acid aminotransferase: bcat1 (113584593), bcat2 (113587147).
* (S)-2-Aminobutanoate => gamma-L-Glutamyl-L-2-aminobutyrate. ATP + L-Glutamate + (S)-2-Aminobutanoate <=> ADP + Orthophosphate + gamma-L-Glutamyl-L-2-aminobutyrate (R10993, EC 6.3.2.2). Catalysed by glutamate---cysteine ligase catalytic subunit: gclc (113588572); glutamate---cysteine ligase regulatory subunit: gclm (113572042).
* gamma-L-Glutamyl-L-2-aminobutyrate => Ophthalmate. ATP + gamma-L-Glutamyl-L-2-aminobutyrate + Glycine <=> ADP + Orthophosphate + Ophthalmate (R10994, EC 6.3.2.3). Catalysed by glutathione synthase: gss (113576371).
* 2-Oxobutanoate <=> (S)-2-Aminobutanoate. L-Alanine + 2-Oxobutanoate <=> Pyruvate + (S)-2-Aminobutanoate (R10992, EC 2.6.1.44). Catalysed by alanine-glyoxylate transaminase / (R)-3-amino-2-methylpropionate-pyruvate transaminase: agxt2 (113584570).
* L-Cysteine <=> Pyruvate. L-Cysteine + H2O <=> Hydrogen sulfide + Pyruvate + Ammonia (R00782, EC 4.4.1.1, 4.4.1.13). Catalysed by kynurenine---oxoglutarate transaminase / cysteine-S-conjugate beta-lyase / glutamine---phenylpyruvate transaminase: kyat1, kyat3; cystathionine gamma-lyase: cth.
* L-Cysteine => 3-Sulfino-L-alanine. L-Cysteine + Oxygen <=> 3-Sulfino-L-alanine (R00893, EC 1.13.11.20). Catalysed by cysteine dioxygenase: cdo1 (113571001).
* 3-Sulfino-L-alanine => 3-Sulfinylpyruvate. 3-Sulfino-L-alanine + 2-Oxoglutarate <=> 3-Sulfinylpyruvate + L-Glutamate (R02619, EC 2.6.1.1). Catalysed by aspartate aminotransferase, cytoplasmic: got1l1 (113578765), got1 (113585466); aspartate aminotransferase, mitochondrial: got2a (113573615).
* Mercaptopyruvate => 3-Mercaptolactate. 3-Mercaptolactate + NAD+ <=> Mercaptopyruvate + NADH + H+ (R03104, EC 1.1.1.27). Catalysed by L-lactate dehydrogenase: ldhbb (113573169), ldha (113581310), ldhba (113587786).
* Mercaptopyruvate => Pyruvate. Mercaptopyruvate + Thioredoxin <=> Hydrogen sulfide + Pyruvate + Thioredoxin disulfide (R03105, EC 2.8.1.2). Catalysed by thiosulfate/3-mercaptopyruvate sulfurtransferase: 113579523, 113583722.
* L-Cysteine <=> Mercaptopyruvate. L-Cysteine + 2-Oxoglutarate <=> Mercaptopyruvate + Glutamate (R00896, EC 2.6.1.1). Catalysed by aspartate aminotransferase, cytoplasmic: got1l1, got1; aspartate aminotransferase, mitochondrial: got2a.
* L-Cysteate <=> 3-Sulfopyruvate. L-Cysteate + 2-Oxoglutarate <=> 3-Sulfopyruvate + L-Glutamate (R02433, EC 2.6.1.1). Catalysed by aspartate aminotransferase, cytoplasmic: got1l1, got1; aspartate aminotransferase, mitochondrial: got2a.
* L-Cystine => Thiocysteine. L-Cystine + H2O <=> Pyruvate + Ammonia + Thiocysteine (R02408, EC 4.4.1.1, 4.4.1.13). Catalysed by kynurenine---oxoglutarate transaminase / cysteine-S-conjugate beta-lyase / glutamine---phenylpyruvate transaminase: kyat1, kyat3; cystathionine gamma-lyase: cth.
* L-Serine => Dehydroalanine. L-Serine <=> Dehydroalanine + H2O (R00590, EC 4.3.1.17). Catalysed by L-serine/L-threonine ammonia-lyase: sdsl (113571073).
* O-Phospho-L-serine <=> 3-Phosphonooxypyruvate. O-Phospho-L-serine + 2-Oxoglutarate <=> 3-Phosphonooxypyruvate + L-Glutamate (R04173, EC 2.6.1.52). Catalysed by phosphoserine aminotransferase: psat1 (113576936).
* 3-Phosphonooxypyruvate <=> 3-Phospho-D-glycerate. 3-Phospho-D-glycerate + NAD+ <=> 3-Phosphonooxypyruvate + NADH + H+ (R01513, EC 1.1.1.95). Catalysed by D-3-phosphoglycerate dehydrogenase / 2-oxoglutarate reductase: phgdh (113584289).
* (2R)-3-Sulfolactate <=> 3-Sulfopyruvate. (2R)-3-Sulfolactate + NAD+ <=> 3-Sulfopyruvate + NADH + H+ (R07136, EC 1.1.1.37). Catalysed by malate dehydrogenase: mdh1aa (113579677), mdh1ab (113582184); malate dehydrogenase: mdh2 (113576348).

## Modules complete in this genome
* Methionine degradation (M00035)
* Methionine salvage pathway (M00034)
* Cysteine biosynthesis, homocysteine + serine => cysteine (M00338)
